Fatty acid biosynthesis in Streptomyces luteoverticillatus

Class: Lipid metabolism. Proteins placed by automatic annotation (unreviewed entries).

Member: beta-ketoacyl-[acyl-carrier-protein] synthase III (EC 2.3.1.180). Genes: fabH (EKH77_21675, A0A3Q9FW83), fabH (EKH77_09615, A0A3S9PGF0)
  malonyl-[ACP] + acetyl-CoA + H(+) = 3-oxobutanoyl-[ACP] + CO2 + CoA [RHEA:12080]
Member: 3-oxoacyl-[acyl-carrier-protein] reductase (EC 1.1.1.100). Genes: fabG (EKH77_07090, A0A3S9PF64)
  a (3R)-hydroxyacyl-[ACP] + NADP(+) = a 3-oxoacyl-[ACP] + NADPH + H(+) [RHEA:17397]
Member: beta-ketoacyl-[acyl-carrier-protein] synthase I (EC 2.3.1.41); beta-ketoacyl-[acyl-carrier-protein] synthase II (EC 2.3.1.179). Genes: fabF (EKH77_09605, A0A3S9PGG4)
  a fatty acyl-[ACP] + malonyl-[ACP] + H(+) = a 3-oxoacyl-[ACP] + holo-[ACP] + CO2 [RHEA:22836]
  (9Z)-hexadecenoyl-[ACP] + malonyl-[ACP] + H(+) = 3-oxo-(11Z)-octadecenoyl-[ACP] + holo-[ACP] + CO2 [RHEA:55040]
Other members. Genes: acpP (EKH77_09610, A0A3Q9FVQ3), EKH77_01245 (A0A3S9PCK9), acpP (EKH77_26930, A0A3S9PPS7), EKH77_29950 (A0A3S9PR67)
